Organism: Leucobacter luti. Proteins placed by automatic annotation (unreviewed entries).

Sub-pathway: UDP from UMP (UMPK route)
Step 1 of 1: UMP kinase (EC 2.7.4.22). Genes: pyrH (EV139_2088, A0A4Q7TWG1), pyrH (EDF62_2956, A0A4R6RVN7)
  UMP + ATP = UDP + ADP [RHEA:24400]

Sub-pathway: CTP from UDP
Step 2 of 2: CTP synthase (glutamine hydrolyzing) (EC 6.3.4.2). Genes: pyrG (EDF62_0619, A0A4R6S3K2)
  UTP + L-glutamine + ATP + H2O = CTP + L-glutamate + ADP + phosphate + 2 H(+) [RHEA:26426]
  L-glutamine + H2O = L-glutamate + NH4(+) [RHEA:15889]
  UTP + NH4(+) + ATP = CTP + ADP + phosphate + 2 H(+) [RHEA:16597]
Step 2 of 2: CTP synthase (glutamine hydrolyzing) (EC 6.3.4.2). Genes: pyrG (EV139_0011, A0A4Q7U5J6)
  UTP + L-glutamine + ATP + H2O = CTP + L-glutamate + ADP + phosphate + 2 H(+) [RHEA:26426]
  UTP + NH4(+) + ATP = CTP + ADP + phosphate + 2 H(+) [RHEA:16597]
  L-glutamine + H2O = L-glutamate + NH4(+) [RHEA:15889]

Pathway: CTP biosynthesis via de novo pathway (pyrimidine metabolism) in Leucobacter luti.
